Cdt1
Organism: Mus musculus (translated from human by orthology)
Identifier: Q8R4E9
Protein name: DNA replication factor Cdt1

Regulation collected from pathway and interaction resources:
- Gmnn (Geminin) inhibits Cdt1 [BioGRID, DIP, HINT, HPRD, IntAct, KEGG-MEDICUS, Lit-BM-17, SIGNOR, SPIKE, Wang; PMID 15257290, 17261582, 18617514, 19906994, 22581055, 11125146, 14993212, 16482215, 17318181, 18162579, 21543332, 26496610, 33961781, 15232106, 27107012, 14578910, 15138268, 15855168, 18184650, 20980834, 17145710]
- Cdk2 (Cyclin-dependent kinase 2) acts on Cdt1 [ACSN, HINT, HPRD, PhosphoPoint, PhosphoSite, REACH, RLIMS-P, SPIKE, Sparser, iPTMnet, phosphoELM; PMID 15279786, 17102137, 17116885, 17296725, 17303408, 17582221, 17660363, 18590585, 19793801, 7575488, 14993212, 15855168, 26496610, 18053699, 30241373, 34068957, 17145710]
- Cdk1 (Cyclin-dependent kinase 1) acts on Cdt1 [ACSN, HPRD, PhosphoPoint, PhosphoSite, SPIKE; PMID 15279786, 17102137, 17116885, 17296725, 17303408, 17582221, 17660363, 18590585, 19793801, 7575488, 14993212, 17145710]
- Pcna (DNA sliding clamp PCNA) activates (majority of sources) or inhibits Cdt1 [BioGRID, ELM, HINT, HPRD, LMPID, SPIKE, Wang; PMID 16362051, 16407242, 16407252, 16482215, 24423875, 16861906, 18162579, 21930785, 26272819, 30301766, 30623174, 19231300]
- Ccna1 (Cyclin-A1) acts on Cdt1 [ACSN, SPIKE; PMID 15279786, 17102137, 17116885, 17296725, 17303408, 17582221, 17660363, 18590585, 19793801, 7575488, 17145710]
- Skp2 (S-phase kinase-associated protein 2) inhibits Cdt1 [HINT, HPRD, SIGNOR, SPIKE; PMID 12840033, 14993212, 18162579, 26496610, 10790373, 17145710]
- Mapk8 activates (majority of sources) or inhibits Cdt1 [HPRD, PhosphoSite, REACH, SIGNOR, Sparser, dbPTM, iPTMnet, phosphoELM; PMID 21930785, 32841231, 21856198, 23075259, 18669648]
- Ccna2 (Cyclin-A2) activates Cdt1 [HINT, HPRD, SPIKE, Wang; PMID 14993212, 26496610, 33961781, 17145710]
- E2f1 (Transcription factor E2F1) activates Cdt1 [ACSN, SPIKE; PMID 14990995, 18319725, 19541929]
- E2f4 (Transcription factor E2F4) activates (majority of sources) or inhibits Cdt1 [ACSN, SPIKE; PMID 14990995, 16144839, 18319725]
- Cdt1 (DNA replication factor Cdt1) activates Cdt1 [HPRD, SIGNOR; PMID 14993212, 14672932]
- E2f2 (Transcription factor E2F2) activates Cdt1 [ACSN, SPIKE; PMID 14990995, 18319725]
- E2f3 activates Cdt1 [ACSN, SPIKE; PMID 14990995, 18319725]
- Aurkb (Aurora kinase B) acts on Cdt1 [PhosphoSite; PMID 30154187]
- Signalling regulators without a cited paper, each acts on Cdt1: Ep300, Kat2b [iPTMnet]; Mapk14 [PhosphoSite]
- E2f4 (Transcription factor E2F4) induces transcription of Cdt1 [DoRothEA-A, ENCODE-proximal, GEREDB, HTRIdb, PAZAR, ReMap, TFactS, DoRothEA confidence A; PMID 14990995, 17531812]
- E2f1 (Transcription factor E2F1) induces transcription of Cdt1 [ARACNe-GTEx, ENCODE-proximal, GEREDB, TFactS, DoRothEA confidence A; PMID 14990995]
- E2f2 (Transcription factor E2F2) induces transcription of Cdt1 [ARACNe-GTEx, GEREDB, TFactS, DoRothEA confidence A; PMID 14990995]
- Esr1 (Estrogen receptor) regulates transcription of Cdt1 [HTRIdb; PMID 18414489]
- Klf5 (Krueppel-like factor 5) induces transcription of Cdt1 [ExTRI, NTNU.Curated; PMID 21566082]
- Phosphorylation at Thr7 by Aurkb [PhosphoSite]
- Phosphorylation at Thr28 by Cdk2 [HPRD, PhosphoSite, REACH, RLIMS-P, Sparser, phosphoELM; PMID 15855168, 18053699, 30241373, 34068957]; Mapk8 [HPRD, PhosphoSite, REACH, SIGNOR, Sparser, dbPTM, phosphoELM; PMID 21856198, 23075259, 18669648]
- Phosphorylation at Ser30 by Cdk2 [HPRD, PhosphoSite, phosphoELM]
- Phosphorylation at Ser403 by Mapk8 [PhosphoSite, SIGNOR; PMID 21930785]; Mapk14 [PhosphoSite]
- Phosphorylation at Thr406 by Mapk8 [PhosphoSite]; Cdk1 [PhosphoSite]; Mapk14 [PhosphoSite]
- Phosphorylation at Thr414 by Mapk8 [PhosphoSite]; Cdk1 [PhosphoSite]; Mapk14 [PhosphoSite]
- Binding partners, no direction known: Cdc5l [HPRD, Lit-BM-17; PMID 15232106]; Cdc6 [HINT, HPRD, IntAct, Lit-BM-17, SPIKE; PMID 14672932, 18162579, 15232106, 17145710]; Ddb1 [BioGRID, Lit-BM-17; PMID 22451935, 15448697]; Dtl [BioGRID, ELM, HINT, LMPID; PMID 24906324, 16861906, 21930785, 26272819]; Mcm6 [BioGRID, HINT, HPRD, IntAct, Lit-BM-17; PMID 22140117, 12192004, 20202939, 21099365, 26496610, 18162579, 18184650]; Orc1 [HPRD, Lit-BM-17, SPIKE; PMID 15232106]; Orc2 [HPRD, Lit-BM-17, SPIKE; PMID 15232106]